XMP biosynthesis via de novo pathway in Pantoea latae

Class: Purine metabolism. Proteins placed by automatic annotation (unreviewed entries).

Sub-pathway: XMP from IMP
Step 1 of 1: IMP dehydrogenase (EC 1.1.1.205). Genes: guaB (B2J69_19795, A0A1V9DAT0)
  IMP + NAD(+) + H2O = XMP + NADH + H(+) [RHEA:11708]
